Path2Models BMID000000142483: Amino sugar and nucleotide sugar metabolism
Organism: Torulaspora delbrueckii
27 reactions and 25 genes.
The model assigns no subsystems; reactions are grouped by the KEGG pathway of their KEGG reaction, so a group may be only a fragment of its pathway. Arrows are two-way because the pipeline did not curate directions.

- UDP-D-glucose(2-) ⇌ UDP-alpha-D-galactose in the intracellular. UDP-glucose 4-epimerase (EC 5.1.3.2), encoded by GAL10 [TDEL_0E00150]. KEGG R00291.
- alpha-D-galactose 1-phosphate(2-) + UDP-D-glucose(2-) ⇌ alpha-D-glucose 1-phosphate(2-) + UDP-alpha-D-galactose in the intracellular. UDP-glucose:alpha-D-galactose-1-phosphate uridylyltransferase (EC 2.7.7.12), encoded by GAL7 [TDEL_0E00130]. KEGG R00955.
- alpha-D-glucose 6-phosphate(2-) ⇌ alpha-D-glucose 1-phosphate(2-) in the intracellular. alpha-D-Glucose 1-phosphate 1,6-phosphomutase (EC 5.4.2.10, 5.4.2.2, 5.4.2.5, 5.4.2.6, 5.4.2.8), encoded by TDEL0A02210 [TDEL_0A02210] or PRM15 [TDEL_0B00570]. KEGG R00959.
- H(+) + diphosphate(3-) + UDP-D-glucose(2-) ⇌ H(+) + UTP (3-) + alpha-D-glucose 1-phosphate(2-) in the intracellular. UTP:alpha-D-glucose-1-phosphate uridylyltransferase (EC 2.7.7.9), encoded by TDEL0B06350 [TDEL_0B06350]. KEGG R00289.
- H(+) + diphosphate(3-) + UDP-N-acetyl-alpha-D-glucosamine(2-) ⇌ H(+) + UTP (3-) + N-acetyl-alpha-D-glucosamine 1-phosphate(2-) in the intracellular. UTP:N-acetyl-alpha-D-glucosamine-1-phosphate uridylyltransferase (EC 2.7.7.23), encoded by QRI1 [TDEL_0G02780]. KEGG R00416.
- N-acetyl-D-glucosamine 6-phosphate ⇌ N-acetyl-alpha-D-glucosamine 1-phosphate(2-) in the intracellular. N-Acetyl-D-glucosamine 1-phosphate 1,6-phosphomutase (EC 5.4.2.3), encoded by PCM1 [TDEL_0G04600]. KEGG R08193.
- H(+) + diphosphate(3-) + UDP-alpha-D-galactose ⇌ H(+) + UTP (3-) + alpha-D-galactose 1-phosphate(2-) in the intracellular. UTP:alpha-D-galactose-1-phosphate uridylyltransferase (EC 2.7.7.10), encoded by GAL7 [TDEL_0E00130]. KEGG R00502.
- H(+) + alpha-D-galactose 1-phosphate(2-) + ADP ⇌ ATP + D-galactopyranose in the intracellular. ATP:D-galactose 1-phosphotransferase (EC 2.7.1.6), encoded by TDEL0E00140 [TDEL_0E00140] or TDEL0E00180 [TDEL_0E00180]. KEGG R01092.
- H(+) + CoA + N-acetyl-D-glucosamine 6-phosphate ⇌ acetyl-CoA(4-) + 2-ammonio-2-deoxy-D-glucopyranose 6-phosphate(1-) in the intracellular. acetyl-CoA:D-glucosamine-6-phosphate N-acetyltransferase (EC 2.3.1.4), encoded by GNA1 [TDEL_0C00840]. KEGG R02058.
- L-glutamine zwitterion + beta-D-fructofuranose 6-phosphate(2-) ⇌ 2-ammonio-2-deoxy-D-glucopyranose 6-phosphate(1-) + L-glutamate in the intracellular. L-glutamine:D-fructose-6-phosphate isomerase (deaminating) (EC 2.6.1.16), encoded by TDEL0A02530 [TDEL_0A02530]. KEGG R00768.
- H(+) + 2-ammonio-2-deoxy-D-glucopyranose 6-phosphate(1-) + ADP ⇌ ATP + 2-ammonio-2-deoxy-D-glucopyranose in the intracellular. ATP:D-glucosamine 6-phosphotransferase (EC 2.7.1.1, 2.7.1.59, 2.7.1.8), encoded by TDEL0C06700 [TDEL_0C06700] or HXK2 [TDEL_0D06490]. KEGG R01961.
- H2O + 2-ammonio-2-deoxy-D-glucopyranose 6-phosphate(1-) ⇌ NH4(+) + beta-D-fructofuranose 6-phosphate(2-) in the intracellular. D-glucosamine-6-phosphate aminohydrolase (ketol isomerizing) (EC 3.5.99.6), encoded by TDEL0A02530 [TDEL_0A02530]. KEGG R00765.
- beta-D-fructofuranose 6-phosphate(2-) ⇌ alpha-D-glucose 6-phosphate(2-) in the intracellular. alpha-D-Glucose 6-phosphate ketol-isomerase (EC 5.3.1.9), encoded by PGI1 [TDEL_0B02990]. KEGG R02740.
- H(+) + alpha-D-glucose 6-phosphate(2-) + ADP ⇌ ATP + alpha-D-glucose in the intracellular. ATP:alpha-D-glucose 6-phosphotransferase (EC 2.7.1.1, 2.7.1.2), encoded by TDEL0C06700 [TDEL_0C06700] or HXK2 [TDEL_0D06490]. KEGG R01786.
- an oligophosphate + alpha-D-glucose ⇌ an oligophosphate + alpha-D-glucose 6-phosphate(2-) in the intracellular. Polyphosphate:D-glucose 6-phosphotransferase (EC 2.7.1.63), encoded by TDEL0C06700 [TDEL_0C06700] or HXK2 [TDEL_0D06490]. KEGG R02189.
- H(+) + ADP + beta-D-fructofuranose 6-phosphate(2-) ⇌ beta-D-fructofuranose + ATP in the intracellular. ATP:D-fructose 6-phosphotransferase (EC 2.7.1.1, 2.7.1.4), encoded by TDEL0C06700 [TDEL_0C06700] or HXK2 [TDEL_0D06490]. KEGG R00760, R00867.
- beta-D-fructofuranose 6-phosphate(2-) ⇌ D-mannopyranose 6-phosphate(2-) in the intracellular. D-mannose-6-phosphate aldose-ketose-isomerase (EC 5.3.1.8), encoded by PMI40 [TDEL_0H03100]. KEGG R00772, R01819.
- H(+) + D-mannopyranose 6-phosphate(2-) + ADP ⇌ D-mannopyranose + ATP in the intracellular. ATP:D-mannose 6-phosphotransferase (EC 2.7.1.1, 2.7.1.7), encoded by TDEL0C06700 [TDEL_0C06700] or HXK2 [TDEL_0D06490]. KEGG R01326.
- 2 H(+) + D-mannopyranose 6-phosphate(2-) + Protein histidine ⇌ D-mannopyranose + Protein N(pi)-phospho-L-histidine in the intracellular. Protein-N(pai)-phosphohistidine:sugar N(pai)-phosphotransferase (EC 2.7.1.69), encoded by TDEL0C06700 [TDEL_0C06700] or HXK2 [TDEL_0D06490]. KEGG R02630.
- H2O + N-acetyl-D-glucosamine 6-phosphate ⇌ acetate + 2-ammonio-2-deoxy-D-glucopyranose 6-phosphate(1-) in the intracellular. N-Acetyl-D-glucosamine-6-phosphate amidohydrolase (EC 3.5.1.25), encoded by GNA1 [TDEL_0C00840]. KEGG R02059.
- H2O + chitin ⇌ acetate + chitosan in the intracellular. Chitin amidohydrolase (EC 3.5.1.41), encoded by CDA2 [TDEL_0E05540]. KEGG R02333.
- 2 ferrocytochrome b5 + NAD(+) ⇌ NADH(2-) + 2 ferricytochrome b5 in the intracellular. NADH:ferricytochrome-b5 oxidoreductase (EC 1.6.2.2), encoded by TDEL0B00310 [TDEL_0B00310] or MCR1 [TDEL_0E03710] or CBR1 [TDEL_0H02200]. KEGG R00100.
- H(+) + GTP + alpha-D-mannose 1-phosphate(2-) ⇌ diphosphate(3-) + GDP-alpha-D-mannose in the intracellular. GTP:alpha-D-mannose-1-phosphate guanylyltransferase (EC 2.7.7.13), encoded by PSA1 [TDEL_0E01400]. KEGG R00885.
- H(+) + GDP-alpha-D-mannose + phosphate ⇌ H(+) + GDP(2-) + alpha-D-mannose 1-phosphate(2-) in the intracellular. GDP:D-mannose-1-phosphate guanylyltransferase (EC 2.7.7.22), encoded by PSA1 [TDEL_0E01400]. KEGG R00883.
- H2O + chitin ⇌ N-acetyl-D-glucosaminide + chitin in the intracellular. [1,4-(N-Acetyl-beta-D-glucosaminyl)]n glycanohydrolase (EC 3.2.1.14), encoded by CTS2 [TDEL_0D02600] or CTS1 [TDEL_0G03910]. KEGG R02334, R06082.
- H2O + chitin ⇌ N-acetyl-D-glucosamine + chitin in the intracellular. D-Mannitol:NAD+ 2-oxidoreductase (EC 3.2.1.14), encoded by CTS2 [TDEL_0D02600] or CTS1 [TDEL_0G03910]. KEGG R01206, R06081.
- UDP + chitin ⇌ UDP-N-acetyl-alpha-D-glucosamine(2-) + chitin in the intracellular. UDP-N-acetyl-D-glucosamine:chitin 4-beta-N-acetylglucosaminyl-transferase (EC 2.4.1.16), encoded by CHS1 [TDEL_0A01000] or CHS2 [TDEL_0D04000] or CHS3 [TDEL_0D04020]. KEGG R02335, R06028.

Genes: PGI1, TDEL0A02210, PRM15, TDEL0C06700, HXK2, TDEL0B06350, PMI40, PSA1, GAL10, GAL7, TDEL0E00140, TDEL0E00180, TDEL0A02530, PCM1, QRI1, GNA1, TDEL0B00310, MCR1, CBR1, CTS2, CTS1, CDA2, CHS1, CHS2, CHS3